Pentose phosphate pathway in Gasterosteus aculeatus aculeatus

Class: Carbohydrate degradation. Proteins placed by automatic annotation (unreviewed entries).

Sub-pathway: D-glyceraldehyde 3-phosphate and beta-D-fructose 6-phosphate from D-ribose 5-phosphate and D-xylulose 5-phosphate (non-oxidative stage)
Step 2 of 3: transaldolase (EC 2.2.1.2). Genes: ENSGACG00000017200.2 (G3PYR1)
  D-sedoheptulose 7-phosphate + D-glyceraldehyde 3-phosphate = D-erythrose 4-phosphate + beta-D-fructose 6-phosphate [RHEA:17053]

Sub-pathway: D-ribulose 5-phosphate from D-glucose 6-phosphate (oxidative stage)
Step 1 of 3: glucose-6-phosphate dehydrogenase (NADP(+)) (EC 1.1.1.49); glucose-6-phosphate dehydrogenase [NAD(P)(+)] (EC 1.1.1.363). Genes: ENSGACG00000003056.2 (G3NFA6), ENSGACG00000008614.2 (G3P1A0)
  D-glucose 6-phosphate + NADP(+) = 6-phospho-D-glucono-1,5-lactone + NADPH + H(+) [RHEA:15841]
Step 2 of 3: 6-phosphogluconolactonase (EC 3.1.1.31). Genes: ENSGACG00000010192.2 (G3P795)
  6-phospho-D-glucono-1,5-lactone + H2O = 6-phospho-D-gluconate + H(+) [RHEA:12556]
Step 3 of 3: phosphogluconate dehydrogenase (NADP(+)-dependent, decarboxylating) (EC 1.1.1.44). Genes: ENSGACG00000007164.2 (G3NW14)
  6-phospho-D-gluconate + NADP(+) = D-ribulose 5-phosphate + CO2 + NADPH [RHEA:10116]

Not placed at a step:
Other members. Genes: ENSGACG00000004430.2 (G3NKP1), ENSGACG00000012197.2 (G3PEY0)
